# Cell wall organisation > pectin > modification and degradation > pectin acetylesterase

Organism: Saccharum spontaneum
Source: MapMan bin assignment (PLAZA 5.0)

Genes assigned to this bin (19):
- Sspon.04G0005510-1A
- Sspon.05G0023400-3D
- Sspon.03G0007390-2D
- Sspon.03G0025620-2C
- Sspon.03G0007390-1A
- Sspon.03G0001450-2B
- Sspon.02G0002810-2B
- Sspon.07G0015520-3C
- Sspon.03G0015100-1A
- Sspon.03G0001470-2D
- Sspon.02G0002810-3C
- Sspon.03G0001470-1A
- Sspon.05G0023400-1P
- Sspon.03G0019060-4D
- Sspon.04G0005510-2B
- Sspon.03G0019060-2B
- Sspon.05G0023400-1B
- Sspon.02G0002810-1A
- Sspon.03G0015100-2B

Identifier: 21.3.5.4
Parent bin: Cell wall organisation > pectin > modification and degradation
